# Calcium signaling pathway - Bison bison bison (American bison)
KEGG pathway bbis04020
Organism: Bison bison bison (American bison) (Eukaryotes > Animals > Mammals > Artiodactyla)
Derived from the reference map by orthology, which does not show that the pathway is active here.
Class: Environmental Information Processing > Signal transduction

Ca2+ that enters the cell from the outside is a principal source of signal Ca2+. Entry of Ca2+ is driven by the presence of a large electrochemical gradient across the plasma membrane. Cells use this external source of signal Ca2+ by activating various entry channels with widely different properties. The voltage-operated channels (VOCs) are found in excitable cells and generate the rapid Ca2+ fluxes that control fast cellular processes. There are many other Ca2+-entry channels, such as the receptor-operated channels (ROCs), for example the NMDA (N-methyl-D-aspartate) receptors (NMDARs) that respond to glutamate. There also are second-messenger-operated channels (SMOCs) and store-operated channels (SOCs). The other principal source of Ca2+ for signalling is the internal stores that are located primarily in the endoplasmic/sarcoplasmic reticulum (ER/SR), in which inositol-1,4,5-trisphosphate receptors (IP3Rs) or ryanodine receptors (RYRs) regulate the release of Ca2+. The principal activator of these channels is Ca2+ itself and this process of Ca2+-induced Ca2+ release is central to the mechanism of Ca2+ signalling. Various second messengers or modulators also control the release of Ca2+. IP3, which is generated by pathways using different isoforms of phospholipase C (PLCbeta, delta, epsilon, gamma and zeta), regulates the IP3Rs. Cyclic ADP-ribose (cADPR) releases Ca2+ via RYRs. Nicotinic acid adenine dinucleotide phosphate (NAADP) may activate a distinct Ca2+ release mechanism on separate acidic Ca2+ stores. Ca2+ release via the NAADP-sensitive mechanism may also feedback onto either RYRs or IP3Rs. cADPR and NAADP are generated by CD38. This enzyme might be sensitive to the cellular metabolism, as ATP and NADH inhibit it. The influx of Ca2+ from the environment or release from internal stores causes a very rapid and dramatic increase in cytoplasmic calcium concentration, which has been widely exploited for signal transduction. Some proteins, such as troponin C (TnC) involved in muscle contraction, directly bind to and sense Ca2+. However, in other cases Ca2+ is sensed through intermediate calcium sensors such as calmodulin (CALM).

## Interactions and regulation (reference wiring, genes placed by orthology)
Key: -> activation, -| inhibition, => induced expression, =| repressed expression, --- binding, -+- dissociation, ..> indirect effect, -/- lost interaction, ... state change.
SLC8A3/SLC8A2/SLC8A1 is linked to Sodium cation and Calcium cation (relation type not given)
Calcium cation is linked to PLCD3/PLCD1/PLCD4 and MCU (relation type not given)
PLCD3/PLCD1/PLCD4 is linked to ITPR1/ITPR2/ITPR3 via D-myo-Inositol 1,4,5-trisphosphate
PLCD3/PLCD1/PLCD4 is linked to PRKCA/PRKCB/PRKCG via Diacylglycerol
ITPR1/ITPR2/ITPR3 is linked to Calcium cation (relation type not given)
PRKCA/PRKCB/PRKCG is linked to Calcium cation (relation type not given)
CHRM1 group (CHRM1, CHRM3, CHRM5, ADRB1, ADRB2, DRD1, HRH2, HTR4, HTR5A, HTR6, HTR7, ADORA2B, DRD5, 105003815 [HTR5]) -> GNAL/104989972 [GNAS]/104989974 [GNAS]
GNAL/104989972 [GNAS]/104989974 [GNAS] -> ADCY1 group (ADCY1, ADCY2, ADCY3, ADCY4, ADCY7, ADCY8, ADCY9)
ADCY1 group is linked to PRKACA/PRKACB via 3',5'-Cyclic AMP
PRKACA/PRKACB -| PLN (phosphorylation)
PLN -| ATP2A1/ATP2A2/ATP2A3
ATP2A1/ATP2A2/ATP2A3 is linked to Calcium cation (relation type not given)
ATP2B1/ATP2B4/ATP2B2 is linked to Calcium cation (relation type not given)
STIM1/STIM2 -> ORAI1/ORAI2/ORAI3
ORAI1/ORAI2/ORAI3 is linked to Calcium cation (relation type not given)
SLN/ARLN/ERLN -| ATP2A1/ATP2A2/ATP2A3
The complex of VDAC1/VDAC2/VDAC3 + PPIF + SLC25A4 group (SLC25A4, SLC25A31, 104983051 [SLC25A4S], 105003788 [SLC25A4S]) is linked to Calcium cation (relation type not given)
TNNC1/TNNC2 is linked to Calcium cation (relation type not given)
CACNA1C/CACNA1D/CACNA1S is linked to Calcium cation (relation type not given)
CACNA1C/CACNA1D/CACNA1S -> RYR1/RYR2/RYR3
RYR1/RYR2/RYR3 is linked to Calcium cation (relation type not given)
CACNA1A/CACNA1E is linked to Calcium cation (relation type not given)
CACNA1G/CACNA1I is linked to Calcium cation (relation type not given)
GRIN1 group (GRIN1, GRIN2A, GRIN2B, GRIN2C, GRIN2D, GRIN3A, GRIN3B, P2RX1, P2RX2, P2RX3, P2RX4, P2RX5, P2RX6, P2RX7, 104990937 [CHRNA7]) is linked to Calcium cation (relation type not given)
HRC --- TRDN
HRC --- ATP2A1/ATP2A2/ATP2A3
PHKG2/PHKG1/PHKB --- CALML4 group (CALML4, CALML5, CALML3, CALM2, CALM1, CALML6, CALM3, 104998408 [CALM])
CALML4 group -> MYLK group (MYLK, MYLK2, MYLK3, MYLK4); PDE1C/PDE1A/PDE1B; ADCY1/ADCY3/ADCY8
CALML4 group is linked to Calcium cation (relation type not given)
CALML4 group --- NOS1/NOS2/NOS3
PPP3CC group (PPP3CC, PPP3CA, PPP3CB, PPP3R2, PPP3R1) --- CALML4 group
PPP3CC group -> NFATC1 group (NFATC1, NFATC2, NFATC3, NFATC4); TFEB (dephosphorylation)
CAMK1G group (CAMK1G, CAMK1, CAMK1D, CAMK2B, CAMK2A, CAMK2G, CAMK2D, CAMK4) --- CALML4 group
EGF group (EGF, TGFA, PDGFA, PDGFB, PDGFC, PDGFD, FGF1, FGF2, FGF4, FGF3, FGF7, FGF22, FGF6, FGF17, FGF5, FGF9, FGF18, FGF10, FGF20, FGF8, FGF19, FGF21, FGF23, VEGFA, VEGFB, VEGFC, VEGFD, NGF, HGF, MST1, GDNF, 104988876 [FGF]) -> EGFR group (EGFR, ERBB2, ERBB3, ERBB4, PDGFRA, PDGFRB, FGFR1, FGFR2, FGFR3, FGFR4, FLT1, FLT4, KDR, NTRK1, NTRK2, NTRK3, MET, MST1R, RET)
EGFR group -> PLCG1/PLCG2
PLCG1/PLCG2 is linked to ITPR1/ITPR2/ITPR3 via D-myo-Inositol 1,4,5-trisphosphate
PLCG1/PLCG2 is linked to PRKCA/PRKCB/PRKCG via Diacylglycerol
F2R group (F2R, BDKRB1, BDKRB2, CHRM1, CHRM2, CHRM3, ADRA1A, ADRA1B, ADRA1D, HRH1, HTR2B, HTR2C, HTR2A, AGTR1, CCKAR, CCKBR, CXCR4, EDNRA, EDNRB, NTSR1, TACR1, TACR2, TACR3, AVPR1A, AVPR1B, OXTR, LHCGR, PTGER1, PTGER3, PTGFR, TBXA2R, PTAFR, TRHR, LTB4R2, CYSLTR1, CYSLTR2, GRM5, 104985106 [TRHR], 104991501 [TRHR], 104997048 [GRM1], 105004836 [GRM1]) -> GNAQ group (GNAQ, GNA11, GNA14, GNA15)
GNAQ group -> PLCB4 group (PLCB4, PLCB1, PLCB3, PLCB2)
PLCB4 group is linked to ITPR1/ITPR2/ITPR3 via D-myo-Inositol 1,4,5-trisphosphate
PLCB4 group is linked to PRKCA/PRKCB/PRKCG via Diacylglycerol
104983199 [TRBV]/104999482 [TRBV] -> PLCG1/PLCG2
PLCE1 is linked to ITPR1/ITPR2/ITPR3 via D-myo-Inositol 1,4,5-trisphosphate
PLCE1 is linked to PRKCA/PRKCB/PRKCG via Diacylglycerol
PLCE1 is linked to 3',5'-Cyclic AMP (relation type not given)
PLCZ1 is linked to ITPR1/ITPR2/ITPR3 via D-myo-Inositol 1,4,5-trisphosphate
PLCZ1 is linked to PRKCA/PRKCB/PRKCG via Diacylglycerol
CASQ1/CASQ2 --- the complex of TRDN + ASPH + RYR1/RYR2/RYR3
PTK2B is linked to Calcium cation (relation type not given)
CD38/104982242 [CD38] is linked to RYR1/RYR2/RYR3 via Cyclic ADP-ribose
CD38/104982242 [CD38] is linked to ATP and NADH (relation type not given)
CD38/104982242 [CD38] is linked to TPCN1/TPCN2 via Nicotinic acid adenine dinucleotide phosphate
TPCN1/TPCN2 is linked to Calcium cation (relation type not given)
SPHK2/SPHK1 is linked to Sphingosine 1-phosphate (relation type not given)
1-Phosphatidyl-1D-myo-inositol 3,5-bisphosphate is linked to TPCN1/TPCN2 and MCOLN1/MCOLN2/MCOLN3 (relation type not given)
MCOLN1/MCOLN2/MCOLN3 is linked to Calcium cation (relation type not given)
ITPKA/ITPKC/ITPKB is linked to Calcium cation (relation type not given)

## Genes
TBXA2R (104979663): thromboxane A2 receptor [K04264]
OXTR (104979859): oxytocin receptor [K04229]
GNA11 (104979885): guanine nucleotide-binding protein subunit alpha-11 [K04635]
MCOLN1 (104979941): LOW QUALITY PROTEIN: mucolipin-1 [K04992]
NOS1 (104980001): nitric oxide synthase, brain isoform X1 [K13240; EC 1.14.13.39]
TPCN1 (104980024): two pore calcium channel protein 1 [K16896]
PDE1C (104980395): calcium/calmodulin-dependent 3',5'-cyclic nucleotide phosphodiesterase 1C [K13755; EC 3.1.4.17]
ADCY1 (104980414): adenylate cyclase type 1 [K08041; EC 4.6.1.1]
CAMK2B (104980419): calcium/calmodulin-dependent protein kinase type II subunit beta [K04515; EC 2.7.11.17]
PLCG1 (104980493): LOW QUALITY PROTEIN: 1-phosphatidylinositol 4,5-bisphosphate phosphodiesterase gamma-1 [K01116; EC 3.1.4.11]
HTR5A (104980519): 5-hydroxytryptamine receptor 5A [K04161]
TACR1 (104980870): substance-P receptor [K04222]
TGFA (104980934): protransforming growth factor alpha isoform X1 [K08774]
VEGFC (104981040): vascular endothelial growth factor C [K05449]
HTR6 (104981057): 5-hydroxytryptamine receptor 6 [K04162]
PTAFR (104981188): platelet-activating factor receptor [K04279]
ASPH (104981292): aspartyl/asparaginyl beta-hydroxylase isoform X1 [K00476; EC 1.14.11.16]
CASQ2 (104981571): calsequestrin-2 [K23445]
NGF (104981573): beta-nerve growth factor [K02582]
CACNA1S (104981877): LOW QUALITY PROTEIN: voltage-dependent L-type calcium channel subunit alpha-1S [K04857]
MET (104981942): hepatocyte growth factor receptor isoform X1 [K05099; EC 2.7.10.1]
ADCY4 (104982045): adenylate cyclase type 4 isoform X1 [K08044; EC 4.6.1.1]
NFATC4 (104982050): LOW QUALITY PROTEIN: nuclear factor of activated T-cells, cytoplasmic 4 [K17334]
LTB4R2 (104982098): leukotriene B4 receptor 2 [K04297]
104982242: ADP-ribosyl cyclase/cyclic ADP-ribose hydrolase 1-like [K01242; EC 3.2.2.6, 2.4.99.20]
CHRM2 (104982278): muscarinic acetylcholine receptor M2 [K04130]
ATP2B1 (104982625): plasma membrane calcium-transporting ATPase 1 isoform X1 [K05850; EC 7.2.2.10]
NTRK3 (104982764): NT-3 growth factor receptor [K05101; EC 2.7.10.1]
PLCD3 (104982967): 1-phosphatidylinositol 4,5-bisphosphate phosphodiesterase delta-3 [K05857; EC 3.1.4.11]
104983051: ADP\/ATP translocase 3-like [K05863]
104983199: T-cell receptor beta chain V region [K10785]
FGFR3 (104983412): LOW QUALITY PROTEIN: fibroblast growth factor receptor 3 [K05094; EC 2.7.10.1]
CACNA1I (104984129): voltage-dependent T-type calcium channel subunit alpha-1I [K04856]
PDE1A (104984197): calcium/calmodulin-dependent 3',5'-cyclic nucleotide phosphodiesterase 1A isoform X1 [K13755; EC 3.1.4.17]
PPIF (104984455): peptidyl-prolyl cis-trans isomerase F, mitochondrial [K09565; EC 5.2.1.8]
PLCB4 (104984484): 1-phosphatidylinositol 4,5-bisphosphate phosphodiesterase beta-4 isoform X1 [K05858; EC 3.1.4.11]
PLCB1 (104984486): 1-phosphatidylinositol 4,5-bisphosphate phosphodiesterase beta-1 [K05858; EC 3.1.4.11]
MYLK (104984516): myosin light chain kinase, smooth muscle [K00907; EC 2.7.11.18]
CALML4 (104984663): calmodulin-like protein 4 isoform X1 [K02183]
P2RX6 (104984839): P2X purinoceptor 6 [K05221]
ARLN (104985011): uncharacterized protein C4orf3 homolog [K26467]
TNNC2 (104985040): troponin C, skeletal muscle [K12042]
104985106: thyrotropin-releasing hormone receptor [K04282]
NFATC2 (104985118): LOW QUALITY PROTEIN: nuclear factor of activated T-cells, cytoplasmic 2 [K17332]
PLCD1 (104985417): 1-phosphatidylinositol 4,5-bisphosphate phosphodiesterase delta-1 [K05857; EC 3.1.4.11]
CYSLTR2 (104985506): cysteinyl leukotriene receptor 2 isoform X1 [K04323]
SLC25A4 (104985546): ADP/ATP translocase 1 [K05863]
GRIN1 (104985586): LOW QUALITY PROTEIN: glutamate receptor ionotropic, NMDA 1 [K05208]
PDGFC (104985766): platelet-derived growth factor C [K05450]
CALML5 (104985977): calmodulin-like protein 5 [K02183]
ADRA1D (104986047): alpha-1D adrenergic receptor [K04137]
NTSR1 (104986130): neurotensin receptor type 1 [K04211]
CALML3 (104986156): calmodulin-like protein 3 [K02183]
CAMK1G (104986328): calcium/calmodulin-dependent protein kinase type 1G isoform X1 [K08794; EC 2.7.11.17]
HTR2B (104986422): 5-hydroxytryptamine receptor 2B isoform X1 [K04157]
ATP2A1 (104986612): sarcoplasmic/endoplasmic reticulum calcium ATPase 1 [K05853; EC 7.2.2.10]
PHKG2 (104986667): phosphorylase b kinase gamma catalytic chain, liver/testis isoform [K00871; EC 2.7.11.19]
ORAI3 (104986673): protein orai-3 [K16058]
PRKCB (104986737): protein kinase C beta type [K19662; EC 2.7.11.13]
PHKG1 (104986775): phosphorylase b kinase gamma catalytic chain, skeletal muscle/heart isoform [K00871; EC 2.7.11.19]
FGF4 (104986929): fibroblast growth factor 4 [K04358]
TPCN2 (104986933): two pore calcium channel protein 2 [K14077]
FGF3 (104987053): LOW QUALITY PROTEIN: fibroblast growth factor 3 [K04358]
FGF19 (104987054): fibroblast growth factor 19 [K22603]
PLCB3 (104987189): 1-phosphatidylinositol 4,5-bisphosphate phosphodiesterase beta-3 isoform X1 [K05858; EC 3.1.4.11]
VEGFB (104987248): vascular endothelial growth factor B [K16858]
NTRK1 (104987347): high affinity nerve growth factor receptor isoform X1 [K03176; EC 2.7.10.1]
PDGFA (104987448): platelet-derived growth factor subunit A [K04359]
CALM2 (104987616): calmodulin [K02183]
FGFR1 (104987781): fibroblast growth factor receptor 1 [K04362; EC 2.7.10.1]
PDGFD (104987815): platelet-derived growth factor D [K05450]
CCKBR (104988001): gastrin/cholecystokinin type B receptor isoform X1 [K04195]
EDNRA (104988024): endothelin-1 receptor [K04197]
ERBB3 (104988058): receptor tyrosine-protein kinase erbB-3 [K05084; EC 2.7.10.1]
FGF7 (104988255): fibroblast growth factor 7 [K04358]
CCKAR (104988572): cholecystokinin receptor type A isoform X1 [K04194]
STIM2 (104988586): stromal interaction molecule 2 [K18196]
NTRK2 (104988664): BDNF/NT-3 growth factors receptor isoform X1 [K04360; EC 2.7.10.1]
PTK2B (104988719): protein-tyrosine kinase 2-beta isoform X1 [K05871; EC 2.7.10.2]
ADRA1A (104988723): alpha-1A adrenergic receptor isoform X1 [K04135]
104988876: fibroblast growth factor [K04358]
ADCY9 (104988909): adenylate cyclase type 9 [K08049; EC 4.6.1.1]
ADCY3 (104989034): adenylate cyclase type 3 [K08043; EC 4.6.1.1]
FLT4 (104989301): LOW QUALITY PROTEIN: vascular endothelial growth factor receptor 3 [K05097; EC 2.7.10.1]
ORAI1 (104989616): calcium release-activated calcium channel protein 1 [K16056]
P2RX4 (104989620): P2X purinoceptor 4 [K05218]
P2RX7 (104989624): P2X purinoceptor 7 isoform X1 [K05220]
ATP2A2 (104989626): sarcoplasmic/endoplasmic reticulum calcium ATPase 2 isoform X1 [K05853; EC 7.2.2.10]
AVPR1A (104989806): vasopressin V1a receptor [K04226]
MYLK2 (104989914): myosin light chain kinase 2, skeletal/cardiac muscle [K00907; EC 2.7.11.18]
104989972: guanine nucleotide-binding protein G(s) subunit alpha isoforms short isoform X1 [K04632]
104989974: neuroendocrine secretory protein 55 [K04632]
CAMK1 (104990128): calcium/calmodulin-dependent protein kinase type 1 isoform X1 [K08794; EC 2.7.11.17]
EGFR (104990172): epidermal growth factor receptor [K04361; EC 2.7.10.1]
PLCE1 (104990190): 1-phosphatidylinositol 4,5-bisphosphate phosphodiesterase epsilon-1 isoform X1 [K05860; EC 3.1.4.11]
HTR7 (104990228): 5-hydroxytryptamine receptor 7 [K04163]
P2RX3 (104990237): P2X purinoceptor 3 [K05217]
ERBB2 (104990532): receptor tyrosine-protein kinase erbB-2 [K05083; EC 2.7.10.1]
CACNA1G (104990628): voltage-dependent T-type calcium channel subunit alpha-1G isoform X1 [K04854]
ADORA2B (104990684): adenosine receptor A2b [K04267]
104990937: nicotinic acetylcholine receptor alpha-7 [K04809]
HTR2C (104991117): 5-hydroxytryptamine receptor 2C [K04157]
PHKB (104991434): phosphorylase b kinase regulatory subunit beta isoform X1 [K07190]
MYLK3 (104991444): myosin light chain kinase 3 [K00907; EC 2.7.11.18]
104991501: thyrotropin-releasing hormone receptor [K04282]
ITPR1 (104991589): inositol 1,4,5-trisphosphate receptor type 1 [K04958]
CHRM5 (104991621): muscarinic acetylcholine receptor M5 [K04133]
RYR3 (104991623): ryanodine receptor 3 [K04963]
ADCY8 (104991731): LOW QUALITY PROTEIN: adenylate cyclase type 8 [K08048; EC 4.6.1.1]
VDAC1 (104991863): voltage-dependent anion-selective channel protein 1 [K05862]
FGF22 (104991914): LOW QUALITY PROTEIN: fibroblast growth factor 22 [K04358]
GRIN3B (104991955): glutamate receptor ionotropic, NMDA 3B [K05214]
PPP3R2 (104992083): calcineurin subunit B type 2 [K06268]
GRIN3A (104992091): glutamate receptor ionotropic, NMDA 3A [K05213]
FGF6 (104992215): fibroblast growth factor 6 [K04358]
PDGFB (104992296): platelet-derived growth factor subunit B isoform X1 [K17386]
CALM1 (104992321): calmodulin [K02183]
FGF23 (104992344): fibroblast growth factor 23 [K22428]
CACNA1C (104992358): voltage-dependent L-type calcium channel subunit alpha-1C [K04850]
PPP3R1 (104992445): calcineurin subunit B type 1 [K06268]
FGF17 (104992537): fibroblast growth factor 17 [K04358]
PPP3CC (104992549): serine/threonine-protein phosphatase 2B catalytic subunit gamma isoform isoform X1 [K04348; EC 3.1.3.16]
FGF5 (104992905): fibroblast growth factor 5 [K04358]
CAMK4 (104993058): calcium/calmodulin-dependent protein kinase type IV [K05869; EC 2.7.11.17]
VDAC3 (104993226): voltage-dependent anion-selective channel protein 3 isoform X1 [K15041]
FGFR4 (104993343): fibroblast growth factor receptor 4 [K05095; EC 2.7.10.1]
SLC8A3 (104993434): sodium/calcium exchanger 3 isoform X1 [K05849]
CASQ1 (104993567): calsequestrin-1 [K23468]
GRM5 (104993807): metabotropic glutamate receptor 5 [K04604]
ATP2A3 (104994008): LOW QUALITY PROTEIN: sarcoplasmic/endoplasmic reticulum calcium ATPase 3 [K05853; EC 7.2.2.10]
P2RX1 (104994009): P2X purinoceptor 1 [K05215]
P2RX5 (104994013): P2X purinoceptor 5 isoform X1 [K05219]
VEGFD (104994019): vascular endothelial growth factor D [K05449]
F2R (104994159): proteinase-activated receptor 1 [K03914]
DRD5 (104994273): LOW QUALITY PROTEIN: D(1B) dopamine receptor [K05840]
ITPKA (104994431): inositol-trisphosphate 3-kinase A [K00911; EC 2.7.1.127]
PLCB2 (104994462): 1-phosphatidylinositol 4,5-bisphosphate phosphodiesterase beta-2 [K05858; EC 3.1.4.11]
HGF (104994516): hepatocyte growth factor isoform X1 [K05460]
TACR3 (104994625): neuromedin-K receptor [K04224]
PPP3CA (104994644): serine/threonine-protein phosphatase 2B catalytic subunit alpha isoform [K04348; EC 3.1.3.16]
ITPR3 (104995001): LOW QUALITY PROTEIN: inositol 1,4,5-trisphosphate receptor type 3 [K04960]
PTGER3 (104995034): prostaglandin E2 receptor EP3 subtype isoform X1 [K04260]
RYR1 (104995440): LOW QUALITY PROTEIN: ryanodine receptor 1 [K04961]
ITPKC (104995459): inositol-trisphosphate 3-kinase C [K00911; EC 2.7.1.127]
STIM1 (104995549): stromal interaction molecule 1 isoform X1 [K16059]
SPHK2 (104995615): sphingosine kinase 2 [K04718; EC 2.7.1.91]
FGF21 (104995622): fibroblast growth factor 21 [K22429]
HRC (104995643): sarcoplasmic reticulum histidine-rich calcium-binding protein [K23450]
GRIN2D (104995715): LOW QUALITY PROTEIN: glutamate receptor ionotropic, NMDA 2D [K05212]
CALML6 (104996088): LOW QUALITY PROTEIN: calmodulin-like protein 6 [K02183]
FGF1 (104996248): fibroblast growth factor 1 isoform X1 [K18496]
HTR4 (104996288): 5-hydroxytryptamine receptor 4 isoform X1 [K04160]
ADRB2 (104996289): beta-2 adrenergic receptor [K04142]
PDGFRB (104996312): platelet-derived growth factor receptor beta isoform X1 [K05089; EC 2.7.10.1]
CAMK2A (104996314): calcium/calmodulin-dependent protein kinase type II subunit alpha isoform X1 [K04515; EC 2.7.11.17]
GRIN2A (104996405): glutamate receptor ionotropic, NMDA 2A isoform X1 [K05209]
PLCG2 (104996518): 1-phosphatidylinositol 4,5-bisphosphate phosphodiesterase gamma-2 isoform X1 [K05859; EC 3.1.4.11]
NFATC3 (104996751): nuclear factor of activated T-cells, cytoplasmic 3 [K17333]
GNA14 (104996772): guanine nucleotide-binding protein subunit alpha-14 isoform X1 [K04636]
GNAQ (104996774): guanine nucleotide-binding protein G(q) subunit alpha isoform X1 [K04634]
FGF9 (104996813): fibroblast growth factor 9 [K04358]
FLT1 (104996840): vascular endothelial growth factor receptor 1 [K05096; EC 2.7.10.1]
FGF18 (104996912): fibroblast growth factor 18 [K04358]
BDKRB2 (104996977): B2 bradykinin receptor [K03916]
BDKRB1 (104996978): B1 bradykinin receptor isoform X1 [K03915]
104997048: metabotropic glutamate receptor 1 [K04603]
CACNA1D (104997112): voltage-dependent L-type calcium channel subunit alpha-1D isoform X1 [K04851]
TNNC1 (104997136): troponin C, slow skeletal and cardiac muscles [K05865]
MST1 (104997202): hepatocyte growth factor-like protein isoform X1 [K23441]
MST1R (104997287): macrophage-stimulating protein receptor [K05100; EC 2.7.10.1]
RET (104997328): proto-oncogene tyrosine-protein kinase receptor Ret [K05126; EC 2.7.10.1]
TACR2 (104997460): substance-K receptor isoform X1 [K04223]
MCU (104997490): calcium uniporter protein, mitochondrial [K20858]
PPP3CB (104997505): serine/threonine-protein phosphatase 2B catalytic subunit beta isoform isoform X1 [K04348; EC 3.1.3.16]
CAMK2G (104997518): calcium/calmodulin-dependent protein kinase type II subunit gamma isoform X1 [K04515; EC 2.7.11.17]
VDAC2 (104997530): voltage-dependent anion-selective channel protein 2 isoform X1 [K15040]
P2RX2 (104997606): P2X purinoceptor 2 [K05216]
CALM3 (104997723): calmodulin [K02183]
SLC8A2 (104997800): sodium/calcium exchanger 2 [K05849]
ITPKB (104997904): inositol-trisphosphate 3-kinase B [K00911; EC 2.7.1.127]
FGF10 (104997987): fibroblast growth factor 10 [K04358]
MYLK4 (104998013): myosin light chain kinase family member 4 isoform X1 [K00907; EC 2.7.11.18]
CACNA1E (104998117): voltage-dependent R-type calcium channel subunit alpha-1E [K04852]
104998408: calmodulin-alpha-like [K02183]
CXCR4 (104998489): C-X-C chemokine receptor type 4 [K04189]
GDNF (104998543): glial cell line-derived neurotrophic factor [K05452]
CHRM1 (104998666): muscarinic acetylcholine receptor M1 [K04129]
CAMK1D (104998760): calcium/calmodulin-dependent protein kinase type 1D isoform X1 [K08794; EC 2.7.11.17]
ATP2B4 (104998785): plasma membrane calcium-transporting ATPase 4 isoform X1 [K05850; EC 7.2.2.10]
AVPR1B (104998820): vasopressin V1b receptor [K04227]
ORAI2 (104998967): LOW QUALITY PROTEIN: protein orai-2 [K16057]
HTR2A (104999154): 5-hydroxytryptamine receptor 2A [K04157]
104999482: T-cell receptor beta chain V region [K10785]
NFATC1 (104999550): nuclear factor of activated T-cells, cytoplasmic 1 [K04446]
ADCY7 (104999563): adenylate cyclase type 7 [K08047; EC 4.6.1.1]
EDNRB (104999564): LOW QUALITY PROTEIN: endothelin B receptor [K04198]
ADRA1B (104999763): alpha-1B adrenergic receptor [K04136]
PTGER1 (104999819): prostaglandin E2 receptor EP1 subtype [K04258]
PRKACA (104999887): cAMP-dependent protein kinase catalytic subunit alpha [K04345; EC 2.7.11.11]
CACNA1A (104999898): LOW QUALITY PROTEIN: voltage-dependent P/Q-type calcium channel subunit alpha-1A [K04344]
SLC8A1 (104999933): sodium/calcium exchanger 1 isoform X1 [K05849]
PLCZ1 (105000192): 1-phosphatidylinositol 4,5-bisphosphate phosphodiesterase zeta-1 [K05861; EC 3.1.4.11]
ITPR2 (105000232): inositol 1,4,5-trisphosphate receptor type 2 [K04959]
PRKCG (105000236): protein kinase C gamma type [K19663; EC 2.7.11.13]
LHCGR (105000258): lutropin-choriogonadotropic hormone receptor [K04248]
ERLN (105000347): small integral membrane protein 6 [K26468]
SPHK1 (105000373): sphingosine kinase 1 [K04718; EC 2.7.1.91]
PRKCA (105000525): protein kinase C alpha type [K02677; EC 2.7.11.13]
GRIN2C (105000537): glutamate receptor ionotropic, NMDA 2C [K05211]
CYSLTR1 (105000668): cysteinyl leukotriene receptor 1 [K04322]
ADCY2 (105001032): adenylate cyclase type 2 [K08042; EC 4.6.1.1]
CD38 (105001132): ADP-ribosyl cyclase/cyclic ADP-ribose hydrolase 1 isoform X1 [K01242; EC 3.2.2.6, 2.4.99.20]
NOS3 (105001191): nitric oxide synthase, endothelial [K13242; EC 1.14.13.39]
PTGFR (105001346): prostaglandin F2-alpha receptor [K04262]
PDE1B (105001616): calcium/calmodulin-dependent 3',5'-cyclic nucleotide phosphodiesterase 1B isoform X1 [K13755; EC 3.1.4.17]
AGTR1 (105001755): type-1 angiotensin II receptor [K04166]
FGF20 (105001963): fibroblast growth factor 20 [K04358]
CAMK2D (105002056): calcium/calmodulin-dependent protein kinase type II subunit delta isoform X1 [K04515; EC 2.7.11.17]
EGF (105002073): LOW QUALITY PROTEIN: pro-epidermal growth factor [K04357]
GRIN2B (105002184): glutamate receptor ionotropic, NMDA 2B [K05210]
GNAL (105002480): guanine nucleotide-binding protein G(olf) subunit alpha [K04633]
FGFR2 (105002554): fibroblast growth factor receptor 2 isoform X1 [K05093; EC 2.7.10.1]
ADRB1 (105002777): LOW QUALITY PROTEIN: beta-1 adrenergic receptor [K04141]
FGF8 (105002795): fibroblast growth factor 8 [K04358]
KDR (105002846): vascular endothelial growth factor receptor 2 [K05098; EC 2.7.10.1]
PDGFRA (105002851): platelet-derived growth factor receptor alpha [K04363; EC 2.7.10.1]
RYR2 (105003134): ryanodine receptor 2 [K04962]
CHRM3 (105003136): muscarinic acetylcholine receptor M3 [K04131]
SLC25A31 (105003222): ADP/ATP translocase 4 [K05863]
FGF2 (105003247): fibroblast growth factor 2 [K18497]
PRKACB (105003252): cAMP-dependent protein kinase catalytic subunit beta isoform X1 [K04345; EC 2.7.11.11]
MCOLN2 (105003265): mucolipin-2 isoform X1 [K04993]
MCOLN3 (105003266): mucolipin-3 isoform X1 [K04994]
ERBB4 (105003731): LOW QUALITY PROTEIN: receptor tyrosine-protein kinase erbB-4 [K05085; EC 2.7.10.1]
PLCD4 (105003772): 1-phosphatidylinositol 4,5-bisphosphate phosphodiesterase delta-4 isoform X1 [K05857; EC 3.1.4.11]
105003788: ADP\/ATP translocase 2-like [K05863]
105003815: 5-hydroxytryptamine receptor 5 [K04161]
NOS2 (105003971): nitric oxide synthase, inducible [K13241; EC 1.14.13.39]
TRDN (105004232): triadin [K23449]
PLN (105004251): cardiac phospholamban [K05852]
HRH2 (105004477): histamine H2 receptor isoform X1 [K04150]
DRD1 (105004479): D(1A) dopamine receptor [K04144]
HRH1 (105004725): histamine H1 receptor [K04149]
ATP2B2 (105004782): plasma membrane calcium-transporting ATPase 2 [K05850; EC 7.2.2.10]
105004836: metabotropic glutamate receptor 1 [K04603]
SLN (105005003): sarcolipin [K22642]
VEGFA (105005203): vascular endothelial growth factor A isoform X1 [K05448]
TFEB (105005253): transcription factor EB [K15590]
TRHR (105005452): thyrotropin-releasing hormone receptor [K04282]
GNA15 (105005595): guanine nucleotide-binding protein subunit alpha-15 isoform X1 [K04637]

## Compounds on the reference map, across all species
ATP; NADH; Calcium cation; Diacylglycerol; 3',5'-Cyclic AMP; D-myo-Inositol 1,4,5-trisphosphate; Sodium cation; Sphingosine 1-phosphate; 1-Phosphatidyl-1D-myo-inositol 3,5-bisphosphate; Cyclic ADP-ribose; Nicotinic acid adenine dinucleotide phosphate

## Related pathways
MAPK signaling pathway; Phosphatidylinositol signaling system; Apoptosis; Long-term potentiation; Long-term depression
